# PLPBP
Organism: Homo sapiens

Predicted complexes listed under this subunit:
- PLPBP, UAP1L1 [hu.MAP2]
- PLPBP, GLB1L3, OXNAD1 [hu.MAP3]